Folate transport and metabolism - Cupriavidus pinatubonensis JMP134
KEGG pathway reu04981
Organism: Cupriavidus pinatubonensis JMP134 (Prokaryotes > Bacteria > Betaproteobacteria > Cupriavidus)
Genes are placed on KEGG's reference pathway by orthology. The organism may not use every step.
Class: Organismal Systems > Digestive system

Genes
  Reut_A0218: 5-formyltetrahydrofolate cyclo-ligase [K01934; EC 6.3.3.2]
  Reut_A0914: dihydrofolate reductase [K00287; EC 1.5.1.3]
  Reut_A0790: serine hydroxymethyltransferase [K00600; EC 2.1.2.1]
  Reut_B4822: serine hydroxymethyltransferase [K00600; EC 2.1.2.1]
  Reut_A0915: thymidylate synthase [K00560; EC 2.1.1.45]
  Reut_A0118: methionine synthase (B12-dependent) [K00548; EC 2.1.1.13]
  Reut_A0119: methionine synthase (B12-dependent) [K00548; EC 2.1.1.13]
